# Phenylalanine, tyrosine and tryptophan biosynthesis - Streptomyces glycanivorans
KEGG pathway sgly00400
Organism: Streptomyces glycanivorans (Prokaryotes > Bacteria > Actinomycetota > Streptomyces)
Projected from a reference pathway through KEGG orthologs, so not all of it need apply to this organism.
Only part of this genome's gene assignments is listed here.
Class: Metabolism > Amino acid metabolism

Shikimate pathway, phosphoenolpyruvate + erythrose-4P => chorismate (module M00022, partly present)
(1) Phosphoenolpyruvate + D-Erythrose 4-phosphate => 2-Dehydro-3-deoxy-D-arabino-heptonate 7-phosphate. Phosphoenolpyruvate + D-Erythrose 4-phosphate + H2O <=> 2-Dehydro-3-deoxy-D-arabino-heptonate 7-phosphate + Orthophosphate (R01826, EC 2.5.1.54). Catalysed by 3-deoxy-7-phosphoheptulonate synthase: P8A20_27120.
(2) 2-Dehydro-3-deoxy-D-arabino-heptonate 7-phosphate => 3-Dehydroquinate. 2-Dehydro-3-deoxy-D-arabino-heptonate 7-phosphate <=> 3-Dehydroquinate + Orthophosphate (R03083, EC 4.2.3.4). Catalysed by shikimate kinase / 3-dehydroquinate synthase: aroB (P8A20_31250).
(3) 3-Dehydroquinate <=> 3-Dehydroshikimate. 3-Dehydroquinate <=> 3-Dehydroshikimate + H2O (R03084, EC 4.2.1.10). Catalysed by 3-dehydroquinate dehydratase II: aroQ (P8A20_26040), aroQ (P8A20_31255).
(4) 3-Dehydroshikimate <=> Shikimate. Reaction R02413.
(5) Shikimate => Shikimate 3-phosphate. ATP + Shikimate <=> ADP + Shikimate 3-phosphate (R02412, EC 2.7.1.71). Catalysed by shikimate kinase / 3-dehydroquinate synthase: aroB.
(6) Shikimate 3-phosphate <=> 5-O-(1-Carboxyvinyl)-3-phosphoshikimate. Phosphoenolpyruvate + Shikimate 3-phosphate <=> Orthophosphate + 5-O-(1-Carboxyvinyl)-3-phosphoshikimate (R03460, EC 2.5.1.19). Catalysed by 3-phosphoshikimate 1-carboxyvinyltransferase: aroA (P8A20_09655), aroA (P8A20_12055).
(7) 5-O-(1-Carboxyvinyl)-3-phosphoshikimate => Chorismate. 5-O-(1-Carboxyvinyl)-3-phosphoshikimate <=> Chorismate + Orthophosphate (R01714, EC 4.2.3.5). Catalysed by chorismate synthase: aroC (P8A20_31245).

Phenylalanine biosynthesis, chorismate => phenylpyruvate => phenylalanine (module M00024, partly present)
(1) Chorismate <=> Prephenate (R01715, EC 5.4.99.5). Catalysed by chorismate mutase: aroH (P8A20_29070).
(2) Prephenate => Phenylpyruvate. Prephenate <=> Phenylpyruvate + H2O + CO2 (R01373, EC 4.2.1.51). Catalysed by prephenate dehydratase: pheA (P8A20_17775).
(3) Phenylpyruvate <=> L-Phenylalanine. L-Phenylalanine + 2-Oxoglutarate <=> Phenylpyruvate + L-Glutamate (R00694, EC 2.6.1.1, 2.6.1.9). Catalysed by aspartate aminotransferase: P8A20_14615, P8A20_28300; histidinol-phosphate aminotransferase: hisC (P8A20_17865), P8A20_27455, cobC (P8A20_28540).

Further reactions
- 1-(2-Carboxyphenylamino)-1-deoxy-D-ribulose 5-phosphate <=> Indoleglycerol phosphate. 1-(2-Carboxyphenylamino)-1-deoxy-D-ribulose 5-phosphate <=> Indoleglycerol phosphate + CO2 + H2O (R03508, EC 4.1.1.48). Catalysed by indole-3-glycerol phosphate synthase: trpC (P8A20_27560).
- Indoleglycerol phosphate <=> L-Tryptophan. L-Serine + Indoleglycerol phosphate <=> L-Tryptophan + D-Glyceraldehyde 3-phosphate + H2O (R02722, EC 4.2.1.20). Catalysed by tryptophan synthase alpha chain: trpA (P8A20_27570).
- 3-(4-Hydroxyphenyl)pyruvate <=> L-Tyrosine. L-Tyrosine + 2-Oxoglutarate <=> 3-(4-Hydroxyphenyl)pyruvate + L-Glutamate (R00734, EC 2.6.1.1, 2.6.1.9). Catalysed by aspartate aminotransferase: P8A20_14615, P8A20_28300; histidinol-phosphate aminotransferase: hisC, P8A20_27455, cobC.
- L-Arogenate => L-Phenylalanine. L-Arogenate <=> L-Phenylalanine + H2O + CO2 (R00691, EC 4.2.1.51). Catalysed by prephenate dehydratase: pheA.
- Indoleglycerol phosphate <=> Indole. Indoleglycerol phosphate <=> Indole + D-Glyceraldehyde 3-phosphate (R02340, EC 4.2.1.20). Catalysed by tryptophan synthase alpha chain: trpA.
- Indole => L-Tryptophan. L-Serine + Indole <=> L-Tryptophan + H2O (R00674, EC 4.2.1.20). Catalysed by tryptophan synthase alpha chain: trpA.
